MapMan bin: Protein biosynthesis > organelle machinery > plastidial ribosome biogenesis > large ribosomal subunit proteome > component uL14c
Species: Beta vulgaris subsp. vulgaris
Database: MapMan bin assignment (MapMan store resource 534)
Identifier: 17.6.2.2.12
Parent bin: Protein biosynthesis > organelle machinery > plastidial ribosome biogenesis > large ribosomal subunit proteome

Genes assigned to this bin (3):
- alg63325.1
- bv4_093640_apwc
- bv_033470_pknn
